Thiamine metabolism in Holdemania filiformis (metagenomic species pangenome msp_1556)
Subsystem of Gut microbiome atlas model msp_1556, a genome-scale metabolic model of Holdemania filiformis (metagenomic species pangenome msp_1556). It holds 7 reactions.
The model file names no subsystems; reactions are grouped by the subsystem or pathway that their identifiers have in BiGG, VMH, KEGG or MetaCyc, so a group may be only a fragment of its pathway.

1. ATP:4-methyl-5-(2-hydroxyethyl)-thiazole 2-phosphotransferase (rxn03075), EC 2.7.1.50
   ATP + 4-Methyl-5--2-hydroxyethyl-thiazole -> ADP + 4-Methyl-5--2-phosphoethyl-thiazole  (cytosol)

2. 2-Methyl-4-amino-5-hydroxymethylpyrimidine-diphosphate:4-methyl-5- (rxn02305), EC 2.5.1.3
   H+ + 4-Methyl-5--2-phosphoethyl-thiazole + 4-Amino-2-methyl-5-diphosphomethylpyrimidine <-> PPi + Thiamine phosphate  (cytosol)

3. thiamin phosphatase, extracellular (rxn01539), EC 3.1.3.-, 3.1.3.2
   H2O + Thiamine phosphate -> Phosphate + H+ + Thiamin  (cytosol)

4. ATP:thiamin pyrophosphotransferase (rxn00440), EC 2.7.6.2
   ATP + Thiamin -> AMP + TPP  (cytosol)

5. Thiamin diphosphate phosphohydrolase (rxn00436), EC 3.6.1.15
   H2O + TPP -> Phosphate + H+ + Thiamine phosphate  (cytosol)

6. ATP:thiamin pyrophosphotransferase (rxn00437), EC 2.7.4.15, 2.7.6.2
   ATP + TPP <-> ADP + Thiamin triphosphate  (cytosol)

7. ATP:4-amino-2-methyl-5-phosphomethylpyrimidine phosphotransferase (rxn03108), EC 2.7.4.7
   ATP + 4-Amino-5-phosphomethyl-2-methylpyrimidine <-> ADP + 4-Amino-2-methyl-5-diphosphomethylpyrimidine  (cytosol)